A KEGG organism pathway
Organism: Lactobacillus acidophilus La-14 (Prokaryotes > Bacteria > Bacilli > Lactobacillus)
Derived from the reference map by orthology, which does not show that the pathway is active here.

Reaction sequence 1
1) D-Galactose <=> alpha-D-Galactose (R10619, EC 5.1.3.3). Catalysed by aldose 1-epimerase: LA14_1452.
2) alpha-D-Galactose => alpha-D-Galactose 1-phosphate. ATP + alpha-D-Galactose <=> ADP + alpha-D-Galactose 1-phosphate (R01092, EC 2.7.1.6). Catalysed by galactokinase: LA14_1454.
3) alpha-D-Galactose 1-phosphate + UDP-glucose <=> UDP-alpha-D-galactose + D-Glucose 1-phosphate. UDP-glucose + alpha-D-Galactose 1-phosphate <=> D-Glucose 1-phosphate + UDP-alpha-D-galactose (R00955, EC 2.7.7.12). Catalysed by UDPglucose--hexose-1-phosphate uridylyltransferase: LA14_1453.
4) UDP-alpha-D-galactose <=> UDP-glucose. UDP-glucose <=> UDP-alpha-D-galactose (R00291, EC 5.1.3.2). Catalysed by UDP-glucose 4-epimerase: LA14_1047, LA14_1463.

Further reactions
* D-Tagatose 6-phosphate <=> D-Tagatose 1,6-bisphosphate. D-Tagatose 6-phosphate + ATP <=> D-Tagatose 1,6-bisphosphate + ADP (R03236, EC 2.7.1.11). Catalysed by 6-phosphofructokinase 1: LA14_0973.
* D-Tagatose 6-phosphate <=> D-Tagatose 1,6-bisphosphate. CTP + D-Tagatose 6-phosphate <=> CDP + D-Tagatose 1,6-bisphosphate (R03237, EC 2.7.1.11). Catalysed by 6-phosphofructokinase 1: LA14_0973.
* D-Tagatose 6-phosphate <=> D-Tagatose 1,6-bisphosphate. UTP + D-Tagatose 6-phosphate <=> UDP + D-Tagatose 1,6-bisphosphate (R03238, EC 2.7.1.11). Catalysed by 6-phosphofructokinase 1: LA14_0973.
* D-Tagatose 6-phosphate <=> D-Tagatose 1,6-bisphosphate. ITP + D-Tagatose 6-phosphate <=> IDP + D-Tagatose 1,6-bisphosphate (R03239, EC 2.7.1.11). Catalysed by 6-phosphofructokinase 1: LA14_0973.
* Lactose => alpha-D-Glucose + D-Galactose. Lactose + H2O <=> alpha-D-Glucose + D-Galactose (R01678, EC 3.2.1.23). Catalysed by beta-galactosidase: LA14_1461, LA14_1462.
* Galactan => D-Galactose. Galactan + H2O <=> D-Galactose + Galactan (R01105, EC 3.2.1.23). Catalysed by beta-galactosidase: LA14_1461, LA14_1462; beta-galactosidase: LA14_1362, LA14_1457.
* alpha-D-Galactosyl-(1->3)-1D-myo-inositol <=> D-Galactose + myo-Inositol. alpha-D-Galactosyl-(1->3)-1D-myo-inositol + H2O <=> myo-Inositol + D-Galactose (R01194, EC 3.2.1.22). Catalysed by alpha-galactosidase: LA14_1437.
* Raffinose => Sucrose. Raffinose + H2O <=> D-Galactose + Sucrose (R01103, EC 3.2.1.22). Catalysed by alpha-galactosidase: LA14_1437.
* Sucrose => D-Glucose + D-Fructose. Sucrose + H2O <=> D-Fructose + D-Glucose (R00801, EC 3.2.1.20, 3.2.1.26). Catalysed by alpha-glucosidase: LA14_1803, LA14_1863; beta-fructofuranosidase: LA14_0396, LA14_0531.
* Raffinose => Melibiose. Raffinose + H2O <=> Melibiose + D-Fructose (R02410, EC 3.2.1.26). Catalysed by beta-fructofuranosidase: LA14_0396, LA14_0531.
* Melibiose => D-Galactose + D-Glucose. Melibiose + H2O <=> D-Galactose + D-Glucose (R01101, EC 3.2.1.22). Catalysed by alpha-galactosidase: LA14_1437.
* Stachyose => D-Galactose + Raffinose. Stachyose + H2O <=> Raffinose + D-Galactose (R03634, EC 3.2.1.22). Catalysed by alpha-galactosidase: LA14_1437.
* Stachyose => D-Gal alpha 1->6D-Gal alpha 1->6D-Glucose. Stachyose + H2O <=> D-Gal alpha 1->6D-Gal alpha 1->6D-Glucose + D-Fructose (R03635, EC 3.2.1.26). Catalysed by beta-fructofuranosidase: LA14_0396, LA14_0531.
* D-Gal alpha 1->6D-Gal alpha 1->6D-Glucose => Melibiose + D-Galactose. D-Gal alpha 1->6D-Gal alpha 1->6D-Glucose + H2O <=> D-Galactose + Melibiose (R05549, EC 3.2.1.22). Catalysed by alpha-galactosidase: LA14_1437.
* D-Glucose 1-phosphate <=> UDP-glucose. UTP + D-Glucose 1-phosphate <=> Diphosphate + UDP-glucose (R00289, EC 2.7.7.9). Catalysed by UTP--glucose-1-phosphate uridylyltransferase: LA14_0654, LA14_1722.
* D-Glucose 1-phosphate <=> alpha-D-Glucose 6-phosphate (R00959, EC 5.4.2.2). Catalysed by phosphoglucomutase: LA14_0713.
* 3-beta-D-Galactosyl-sn-glycerol <=> Glycerol + D-Galactose. 3-beta-D-Galactosyl-sn-glycerol + H2O <=> D-Galactose + Glycerol (R01104, EC 3.2.1.22). Catalysed by alpha-galactosidase: LA14_1437.
* Epimelibiose <=> D-Mannose + D-Galactose. Epimelibiose + H2O <=> D-Mannose + D-Galactose (R01329, EC 3.2.1.22). Catalysed by alpha-galactosidase: LA14_1437.
* Melibiitol <=> D-Sorbitol + D-Galactose. Melibiitol + H2O <=> D-Sorbitol + D-Galactose (R02926, EC 3.2.1.22). Catalysed by alpha-galactosidase: LA14_1437.

The pathway described above: Galactose metabolism - Lactobacillus acidophilus La-14
KEGG pathway lad00052
Class: Metabolism > Carbohydrate metabolism

Modules complete in this genome
* Galactose degradation, Leloir pathway, galactose => alpha-D-glucose-1P (M00632)
* UDP-Gal biosynthesis, Gal => UDP-Gal (M00554)
